Organism: Bos taurus
Source: TargetScanHuman 8.0
Method: default predictions from seed matches in 3' UTRs; a lower score predicts stronger repression; sites lie in this species' sequence aligned to the human 3' UTR, and genes are matched by the human symbol

Cumulative weighted context++ score -0.4 or lower (50):
ATP5MC2, UBE2G1, CCNE2, MYEF2, MEIS2, ZFAND4, BBC3, IGIP, PPTC7, ARPP21, C19orf73, ALKAL2, ZNF146, PMAIP1, SMOC1, CCNT2, NUP62CL, FST, BEX3, H2AZ2, CBLL1, PNRC1, ROCK1, MSX1, DCTN2,
GBE1, MEF2A, EIF4G2, NFE2L2, UBE2V1, HAT1, RAB30, RNF125, ISCA1, COX7C, LCOR, UBE2D1, THAP1, GABRA1, OBI1, PFDN6, UCHL3, PCDH18, PCGF5, NUP37, RARB, ARID2, TMEM165, SINHCAF, LOC101901895

Score from -0.4 to -0.2 (218):
ABHD17B, ABTB2, AC068987.1, ACBD3, ACBD5, AHDC1, AKIRIN1, ALDH1A3, ANKH, APP, APPBP2, ATP1B1, AXIN2, BAZ2B, BCL2L2-PABPN1, BET1, BHLHE41, BICRA, BICRAL, BLTP3B, BRPF1, BRPF3, C19orf81, C3orf58, CACNA2D1,
CAMKK2, CAPZA1, CASK, CBX4, CCDC85A, CDH11, CDH2, CELF2, CEP55, CFL2, CITED2, CLK4, CNN3, COL11A1, CREBZF, CUL3, CXorf23, CYTH3, DAZAP2, DCBLD2, DTNA, E2F8, EFNA2, EHMT1, ELL,
ELL2, ELP4, EMC7, EPB41L2, EPB41L4A, EPHA7, EPS8, ETS1, ETV1, FAM193B, FAM222B, FAM76B, FBN2, FBXO30, FGF16, FGF7, FKBP7, FLRT3, FMR1, FUBP3, GAB1, GATA2, GATA3, GCA, GDF10,
GLCCI1, GMFB, GRM5, GSPT1, GSPT2, HERPUD1, HGF, HMGN2, HNRNPF, HOXA10, HS2ST1, HSPE1-MOB4, HYCC2, ID4, INSYN2A, ITSN2, KCNMB2, KHDRBS3, KIF3A, KMT2E, KPNA1, LHX1, LHX2, LIMCH1, LRRTM2,
LSM14A, LUZP6, LYSMD3, MAFK, MAML3, MAP3K8, MAP7D1, MAPK6, MARCKS, MBNL1, MBNL2, MBTD1, MDM4, MEIS1, METTL23, MFSD6, MITF, MOB4, MTFR1L, MTPN, MYBL1, MYCL, MYCN, NDFIP1, NET1,
NKRF, NLK, NLN, NOL4, NPTX1, NR2F2, NR4A3, NUDT11, PAFAH1B1, PAK7, PANK1, PBX3, PCSK5, PDCL, PDS5B, PEDS1, PGGT1B, PIEZO1, PIM1, PKIA, PKIB, PLA2G4A, PLAG1, PMM2, PPP1CC,
PRKAA1, PRRX1, PTBP1, PTP4A1, PTPN12, PTPRZ1, PURA, QKI, RAB2A, RBM15B, RCN2, RGMA, RGS17, RHPN2, RIN2, RSPO3, SAMD12, SCN1A, SELENOT, SEPHS1, SIK1, SLA2, SLC19A2, SLC20A2, SLC25A21,
SLC4A10, SMAD1, SMAD5, SMPD3, SNAP91, SOCS5, SORCS3, SREK1, SRSF10, SSX2IP, ST6GALNAC3, STAC, STIL, STMN1, STRN3, SUCLA2, SYNCRIP, TCFL5, TENT4B, TFAP4, TFRC, TMEM163, TMEM189-UBE2V1, TOX, TSPAN12,
UBE2D2, USP42, USP46, USP54, USP6, VPS4B, YWHAG, ZBTB18, ZC2HC1A, ZC3H12C, ZEB1, ZFP36L2, ZFX, ZFY, ZNF207, ZNF367, ZNF777, ZNF800

Score weaker than -0.2, or not scored (707):
ABCA1 ABHD17C ACSL4 ACVR2B ADAMTS15 ADAMTS17 ADAMTS3 ADAMTS5 ADCYAP1 ADGRL2 ADRB1 AEBP2 AFAP1 AFF4 AGFG1 AGO3 AHRR ALCAM ALS2 AMMECR1 ANGPTL3 ANK2 ANKRD11 ANKRD17 ANKRD28
ANKRD52 ANKS1A ANTXR2 APC APLP2 ARAP2 ARFGEF1 ARFGEF2 ARHGAP26 ARHGEF3 ARID1A ARID4B ARID5B ARL4C ASAP1 ASH1L ATAD2B ATF7IP ATG4D ATP1B2 ATP2B1 ATP2B2 ATP2C1 ATP8A1 ATRX
ATXN1 ATXN1L B3GAT2 BACH2 BBX BCL11B BCL2L11 BCL6 BCL9 BCL9L BEAN1 BEGAIN BEND3 BICC1 BICD2 BLOC1S5 BMPR1B BNC2 BRSK2 BRWD3 BTAF1 BTBD3 BZW1 C12orf5 C20orf194
C2CD2 C7H5orf24 C8orf44-SGK3 CACNB2 CADM1 CALCRL CAMK2D CAMSAP2 CAND1 CAPN7 CASTOR2 CAV3 CBFA2T2 CBX5 CCNG2 CCNK CCSER2 CDC42EP3 CDH20 CDH6 CDH8 CDK19 CDK8 CDR2 CDYL
CEBPA CECR2 CEP135 CGGBP1 CHN2 CILK1 CNOT1 COL5A2 COL8A1 CPEB1 CPEB2 CPEB3 CPNE2 CREB1 CREBRF CRISPLD1 CRK CRTC1 CSNK1D CSRNP2 CTBP2 CTDSPL2 CUL4A CUL4B CUL5
CXXC5 CYB5B DACT3 DAZ1 DAZ2 DAZ3 DAZ4 DAZL DCAF7 DCLRE1C DDHD1 DENND2B DICER1 DIP2B DLC1 DLG5 DLGAP3 DMD DNAJC16 DNAJC6 DNMT3A DOCK3 DOK6 DPP10 DPP8
DPYSL5 DR1 DRP2 DSTYK DUSP1 DUSP16 DYRK1A DYRK2 E2F3 EBF1 EBF2 EDA EFNA5 EFNB2 EFR3A EIF5 EIF5A2 ELFN2 ELN ELOC EMP1 EMP2 EMSY ENAH EPB41
EPHA5 EPN2 ERBB4 ERN1 ERO1A ESCO1 ESRRG EZH2 FAM168A FAM168B FAM199X FAM222A FAM73A FAT3 FAT4 FAXC FBN1 FBXW11 FBXW7 FIGN FILIP1L FLI1 FLRT2 FN1 FNDC3A
FOS FOSB FOSL2 FOXF1 FOXG1 FOXO1 FOXP1 FRS2 FRYL FTO FZD4 GABBR2 GABPA GABRB2 GCLC GDE1 GET4 GHR GJA1 GK5 GLG1 GMEB2 GNA13 GNAI3 GNPTAB
GOLGA2 GOLGA4 GOLGA7 GPM6B GPR158 GPR85 GRAMD4 GRID2 GRIK2 GRIN2A GRSF1 GSK3B GTF2A1 GUCY1A2 HAPLN1 HDAC4 HDAC9 HDGFL3 HEG1 HELZ HERC2 HEY2 HIPK2 HIPK3 HIVEP3
HNRNPAB HNRNPC HNRNPU HS3ST3B1 HSP90AA1 HTRA3 IDH2 IFFO2 IGF2R IKZF4 IMPACT INO80D IPO7 IPO8 IQGAP1 IRS1 ITGA8 ITGB8 ITPR1 ITPRIPL1 JAK2 JAKMIP2 JDP2 JPH1 KAT6A
KAT6B KAT7 KATNIP KBTBD2 KBTBD8 KCMF1 KCNA1 KCNA4 KCNC4 KCND2 KCND3 KCNH7 KCNJ6 KCNK12 KCNN3 KDM3A KDM3B KDM6A KDM6B KDM7A KHDRBS2 KIAA0232 KIAA1217 KIAA1549L KIF2A
KIN KIT KITLG KLF12 KLF3 KLF6 KLF8 KLF9 KLHL23 KLLN KPNA2 KPNA3 KRT222 KSR1 LARP4B LIFR LMO3 LMTK2 LNPEP LOC132344466 LOC614741 LPPR5 LRATD1 LRIG2 LRRN1
LSAMP LSM14B LZIC MAGI2 MAGI3 MAP1B MAP3K2 MAP3K4 MAP3K9 MARCHF7 MARK1 MBNL3 MCF2L MED12L MED13 MED14 MEGF9 MET MFN1 MGAT4A MGAT5 MGRN1 MIER3 MINAR1 MLEC
MLLT4 MMP15 MON2 MRGBP MRTFB MSI1 MSI2 MTSS2 MTX3 MUC19 MYB MYO1E MYO9A MYT1 NAA30 NACC1 NACC2 NAV3 NCKAP1 NCOA2 NCS1 NEK7 NETO2 NEURL1B NEUROD1
NFIA NFIB NFYB NID2 NOCT NOG NOL7 NOVA1 NPNT NR1D2 NR3C1 NR6A1 NRK NSD1 NTNG1 NUFIP2 NUP188 NYAP2 ONECUT2 OSBPL1A OTUD1 OTUD3 OTUD4 OTUD7A PABPN1
PAG1 PALD1 PALM2AKAP2 PANK3 PANX2 PAPOLG PAPPA PAPPA2 PAX3 PAX8 PBRM1 PCDH10 PCDH7 PDCD4 PDE4A PDE4D PDE7A PDE7B PEX7 PGRMC2 PHACTR2 PHF20L1 PHF3 PHF6 PHLDA1
PHTF2 PIK3C2B PIK3CB PIP4P2 PJA2 PLD5 PLEKHG1 PLEKHG3 PLXNC1 PODXL POU2F1 POU3F1 PPARGC1B PPFIA1 PPP1R13B PPP1R16B PPP2R2A PPP2R5E PPP3R1 PPP4R1 PRDM16 PRICKLE1 PRKCE PRKD3 PROX1
PSD2 PSKH1 PTBP3 PTCH1 PTEN PTGFRN PTGS2 PTPN3 PTPN5 PTPN9 PTPRJ PUM1 PUM2 PURB PYGO1 RAB18 RAB1A RAB4A RAD54L2 RALGPS1 RALGPS2 RANBP9 RAP1B RAP2B RAP2C
RAPGEF2 RASD2 RASGRF1 RBM25 REV1 REV3L RFX3 RGL1 RNF111 RNF139 RNF38 RNF44 RNPC3 ROBO2 ROCK2 RORA RORB RPF1 RPGRIP1L RREB1 RSPO2 RSRC2 RUNX1 RXRB S1PR3
SALL1 SAP30L SASH1 SCAMP1 SCN2A SCN8A SEC24A SEL1L SEMA6A SEMA6D SESN3 SESTD1 SETD5 SFRP1 SGK3 SGMS2 SGPP1 SH2B3 SH3GLB1 SH3PXD2A SHANK2 SHISA6 SIK2 SIN3A SIX4
SKIL SLC12A2 SLC1A1 SLC23A2 SLC30A7 SLC4A4 SLC6A17 SLC8A1 SMARCA4 SMARCA5 SNN SNTB2 SOAT1 SOBP SOCS2 SOCS6 SOCS7 SOGA2 SON SOS1 SOX1 SOX11 SP4 SPATA2 SPIRE1
SPOPL SPRED1 SPRY3 SRC SRGAP1 SS18 SSH1 ST18 STAG1 STAM STARD8 STAT6 STAU1 STC1 STK38L STOX2 STRN STX7 STXBP4 SULF2 SULT4A1 SV2C SWAP70 SYAP1 SYNGAP1
SYT11 SYT14 TAB2 TAL1 TANC1 TANC2 TAOK1 TBC1D12 TBC1D14 TBL1XR1 TBX18 TCF21 TCF4 TDG TECTA TENM1 TENM3 TENT5A TES TET2 TET3 TGFA TGFBR2 TGIF1 TGIF2
THBS1 THBS2 THOC2 TJP1 TM9SF3 TMBIM6 TMCC1 TMED5 TMEM126B TMEM161B TMEM178B TMEM184B TMF1 TNKS2 TNPO1 TNRC18 TNRC6A TNRC6B TOGARAM1 TOP1 TP53INP1 TP53INP2 TPD52 TRAF3 TRAPPC8
TRIB1 TRIM71 TRIO TSC22D2 TSHZ2 TSHZ3 TSPAN5 TSR1 TTN TULP4 UBA2 UBE2A UBE2D3 UBE2F UBN2 UBR1 UBR3 UCK2 UGGT1 UHMK1 UNC80 USP31 USP32 USP38 USP47
USP6NL USP9X VANGL1 VCAN VEZT VKORC1L1 VLDLR VPS35 VWC2L WDFY2 WDR82 WEE1 WIPI2 WNK3 WTAP XKR6 XYLT1 YLPM1 YTHDF3 ZBED4 ZBTB20 ZBTB21 ZBTB34 ZBTB37 ZBTB38
ZBTB5 ZBTB7A ZBTB7C ZC3H11A ZC3H4 ZC3H6 ZCCHC2 ZDHHC17 ZDHHC21 ZEB2 ZFAND3 ZFHX3 ZFHX4 ZNF148 ZNF24 ZNF292 ZNF362 ZNF462 ZNF469 ZNF507 ZNF532 ZNF574 ZNF618 ZNF638 ZNF654
ZNF704 ZNF746 ZNF770 ZNRF3 ZSWIM5 ZSWIM6 ZZZ3

microRNA family: miR-144 (seed ACAGUAU)
Members: bta-miR-144 UACAGUAUAGAUGAUGUACUAG
